Urate degradation in Streptomyces luteoverticillatus

Class: Purine metabolism. Proteins placed by automatic annotation (unreviewed entries).

Sub-pathway: (S)-allantoin from urate
Step 1 of 3: factor independent urate hydroxylase (EC 1.7.3.3). Genes: pucL (EKH77_25515, A0A3S9PP47)
  urate + O2 + H2O = 5-hydroxyisourate + H2O2 [RHEA:21368]
